Organism: Paracidovorax avenae ATCC 19860, genome GCF_000176855.2 (Betaproteobacteria); 2 of 5 orthologous groups of one pathway present.

- Apt, Adenine/guanine phosphoribosyltransferases (COG0503; EC 2.4.2.7): ACAV_RS23710 (WP_013597117.1, 184 aa)
- Hpt1, Hypoxanthine phosphoribosyltransferase (COG2236; EC  2.4.2.8;EC 2.4.2.22): ACAV_RS07215 (WP_013593920.1, 174 aa)
Not found in this genome: DeoD (COG0813), XapA (COG0005), HptA (COG0634)

Pathway or system: Purine salvage.
